RNA processing > RNA modification > mRNA methylation > adenosine N6-methylation > adenosine N6-methyltransferase complex > component MTA
Oryza alta, MapMan bin assignment (PLAZA 5.0)

Identifier: 16.5.8.1.1.1
Parent bin: RNA processing > RNA modification > mRNA methylation > adenosine N6-methylation > adenosine N6-methyltransferase complex

Genes assigned to this bin (2):
- GWHGAZTO020030
- GWHGAZTO071693
